Organism: Tarenaya hassleriana
Source: MapMan bin assignment (PLAZA 5.0)

Polypeptide (1):
THA.LOC104805239

Receptor (6):
THA.LOC104812617, THA.LOC104814511, THA.LOC104814232, THA.LOC104819279, THA.LOC104820568, THA.LOC104798413

MapMan bin: Phytohormone action > signalling peptides > NCRP (non-cysteine-rich-peptide) category > IDL-peptide activity
Identifier: 11.10.1.5
Parent bin: Phytohormone action > signalling peptides > NCRP (non-cysteine-rich-peptide) category
Child terms with annotated genes: Phytohormone action > signalling peptides > NCRP (non-cysteine-rich-peptide) category > IDL-peptide activity > IDA/IDL-precursor polypeptide (1); Phytohormone action > signalling peptides > NCRP (non-cysteine-rich-peptide) category > IDL-peptide activity > IDA/IDL-peptide receptor (HAESA) (6)
